Organism: Bacillus swezeyi. Proteins placed by automatic annotation (unreviewed entries).

Sub-pathway: L-threonine from L-aspartate
Step 1 of 5: aspartate kinase (EC 2.7.2.4). Genes: BW143_11855 (A0A1R1QJU0), BW143_05560 (A0A1R1QTR8), BW143_13065 (A0A1R1RK35)
  L-aspartate + ATP = 4-phospho-L-aspartate + ADP [RHEA:23776]
Step 2 of 5: aspartate-semialdehyde dehydrogenase (EC 1.2.1.11). Genes: asd (BW143_05565, A0A1R1RZF5)
  L-aspartate 4-semialdehyde + phosphate + NADP(+) = 4-phospho-L-aspartate + NADPH + H(+) [RHEA:24284]
Step 3 of 5: homoserine dehydrogenase (EC 1.1.1.3). Genes: BW143_17000 (A0A1R1RSR5)
  L-homoserine + NADP(+) = L-aspartate 4-semialdehyde + NADPH + H(+) [RHEA:15761]
Step 4 of 5: homoserine kinase (EC 2.7.1.39). Genes: thrB (BW143_16990, A0A1R1RSN4)
  L-homoserine + ATP = O-phospho-L-homoserine + ADP + H(+) [RHEA:13985]
Step 5 of 5: threonine synthase (EC 4.2.3.1). Genes: BW143_16995 (A0A1R1RST6)
  O-phospho-L-homoserine + H2O = L-threonine + phosphate [RHEA:10840]

Pathway: L-threonine biosynthesis (amino-acid biosynthesis) in Bacillus swezeyi.
